Organism: Oryza glaberrima. Proteins placed by automatic annotation (unreviewed entries).

Member: glutamate synthase (ferredoxin) (EC 1.4.7.1). Genes: ORGLA07G0193900 (I1QCU7)
  2 oxidized [2Fe-2S]-[ferredoxin] + 2 L-glutamate = L-glutamine + 2 reduced [2Fe-2S]-[ferredoxin] + 2-oxoglutarate + 2 H(+) [RHEA:12128]
Member: glutamate synthase (NADH) (EC 1.4.1.14). Genes: LOC127761687 (I1NQP6), ORGLA05G0217700 (I1PXS9)
  2 L-glutamate + NAD(+) = L-glutamine + 2-oxoglutarate + NADH + H(+) [RHEA:13753]

Pathway: nitrogen metabolism (energy metabolism) in Oryza glaberrima.
